A KEGG organism pathway
Organism: Trueperella bialowiezensis (Prokaryotes > Bacteria > Actinomycetota > Trueperella)
Projected from a reference pathway through KEGG orthologs, so not all of it need apply to this organism.

[Genes]
rng (NCTC13354_01776): Ribonuclease G [K08300; EC 3.1.26.12]
eno (NCTC13354_00713): Enolase [K01689; EC 4.2.1.11]
pnp (NCTC13354_00330): Polyribonucleotide nucleotidyltransferase [K00962; EC 2.7.7.8]
deaD (NCTC13354_00147): Cold-shock DEAD box protein A [K05592; EC 5.6.2.7]
rho (NCTC13354_01476): Transcription termination factor Rho [K03628]
NCTC13354_00324: Putative ribonuclease J Rv2752c [K12574; EC 3.1.-.-]
pfkA (NCTC13354_00460): 6-phosphofructokinase [K00850; EC 2.7.1.11]
dnaK (NCTC13354_01268): Heat shock protein 70 [K04043]
groL1 (NCTC13354_00804): chaperonin GroEL [K04077; EC 5.6.1.7]
ppk (NCTC13354_01323): Polyphosphate kinase [K00937; EC 2.7.4.1]
cca (NCTC13354_01045): CCA-adding enzyme [K00970; EC 2.7.7.19]

This pathway is RNA degradation - Trueperella bialowiezensis.
KEGG pathway tbw03018
Class: Genetic Information Processing > Folding, sorting and degradation
